Myo-inositol degradation into D-glucuronate in Kwoniella heveanensis BCC8398

Class: Polyol metabolism. Proteins placed by automatic annotation (unreviewed entries).

Sub-pathway: D-glucuronate from myo-inositol
Step 1 of 1: inositol oxygenase (EC 1.13.99.1). Genes: I316_04079 (A0A1B9GSS8)
  myo-inositol + O2 = D-glucuronate + H2O + H(+) [RHEA:23696]
